Protoporphyrin-IX biosynthesis in Arenimonas terrae

Class: Porphyrin-containing compound metabolism. Proteins placed by automatic annotation (unreviewed entries).

Sub-pathway: 5-aminolevulinate from L-glutamyl-tRNA(Glu)
Step 1 of 2: glutamyl-tRNA reductase (EC 1.2.1.70). Genes: hemA (E1B00_09140, A0A5C4RRB8)
  (S)-4-amino-5-oxopentanoate + tRNA(Glu) + NADP(+) = L-glutamyl-tRNA(Glu) + NADPH + H(+) [RHEA:12344]
Step 2 of 2: glutamate-1-semialdehyde 2,1-aminomutase (EC 5.4.3.8). Genes: hemL (E1B00_13865, A0A5C4RQB8)
  (S)-4-amino-5-oxopentanoate = 5-aminolevulinate [RHEA:14265]

Sub-pathway: coproporphyrinogen-III from 5-aminolevulinate
Step 1 of 4: porphobilinogen synthase (EC 4.2.1.24). Genes: hemB (E1B00_12340, A0A5C4RQ76)
  2 5-aminolevulinate = porphobilinogen + 2 H2O + H(+) [RHEA:24064]
Step 2 of 4: hydroxymethylbilane synthase (EC 2.5.1.61). Genes: hemC (E1B00_11935, A0A5C4RPJ9)
  4 porphobilinogen + H2O = hydroxymethylbilane + 4 NH4(+) [RHEA:13185]
Step 3 of 4: uroporphyrinogen-III synthase (EC 4.2.1.75). Genes: E1B00_12800 (A0A5C4RQC6)
  hydroxymethylbilane = uroporphyrinogen III + H2O [RHEA:18965]
Step 4 of 4: uroporphyrinogen decarboxylase (EC 4.1.1.37). Genes: hemE (E1B00_06295, A0A5C4RWQ5)
  uroporphyrinogen III + 4 H(+) = coproporphyrinogen III + 4 CO2 [RHEA:19865]

Sub-pathway: protoporphyrinogen-IX from coproporphyrinogen-III (AdoMet route)
Step 1 of 1: coproporphyrinogen dehydrogenase (EC 1.3.98.3). Genes: hemN (E1B00_09735, A0A5C4RSZ6)
  coproporphyrinogen III + 2 S-adenosyl-L-methionine = protoporphyrinogen IX + 2 5'-deoxyadenosine + 2 L-methionine + 2 CO2 [RHEA:15425]

Sub-pathway: protoporphyrin-IX from protoporphyrinogen-IX
Step 1 of 1. Genes: E1B00_05495 (A0A5C4RW11)
  protoporphyrinogen IX + 3 A = protoporphyrin IX + 3 AH2 [RHEA:62000]
